Pathway: Peptidoglycan biosynthesis - Phaeobacter sp. G2
KEGG pathway phae00550
Organism: Phaeobacter sp. G2 (Prokaryotes > Bacteria > Alphaproteobacteria > Phaeobacter)
The steps and any description are KEGG's general ones. This genome's genes are matched to them by orthology.
Class: Metabolism > Glycan biosynthesis and metabolism

Peptidoglycan is a macromolecule made of long aminosugar strands cross-linked by short peptides. It forms the cell wall in bacteria surrounding the cytoplasmic membrane. The glycan strands are typically comprised of repeating N-acetylglucosamine (GlcNAc) and N-acetylmuramic acid (MurNAc) disaccharides. Each MurNAc is linked to a peptide of three to five amino acid residues. Disaccharide subunits are first assembled on the cytoplasmic side of the bacterial membrane on a polyisoprenoid anchor (lipid I and II). Polymerization of disaccharide subunits by transglycosylases and cross-linking of glycan strands by transpeptidases occur on the other side of the membrane. Bacterial cell wall biosynthesis inhibitors form a major class of antibiotics.

## Reactions
  UDP-N-acetyl-alpha-D-glucosamine => UDP-N-acetyl-3-(1-carboxyvinyl)-D-glucosamine. Phosphoenolpyruvate + UDP-N-acetyl-alpha-D-glucosamine <=> UDP-N-acetyl-3-(1-carboxyvinyl)-D-glucosamine + Orthophosphate (R00660, EC 2.5.1.7). Catalysed by UDP-N-acetylglucosamine 1-carboxyvinyltransferase: murA (N1037_18905).
  UDP-N-acetyl-3-(1-carboxyvinyl)-D-glucosamine => UDP-N-acetylmuramate. UDP-N-acetylmuramate + NAD+ <=> UDP-N-acetyl-3-(1-carboxyvinyl)-D-glucosamine + NADH + H+ (R03191, EC 1.3.1.98). Catalysed by UDP-N-acetylmuramate dehydrogenase: murB (N1037_09010).
  UDP-N-acetylmuramate => UDP-N-acetylmuramoyl-L-alanine. ATP + UDP-N-acetylmuramate + L-Alanine <=> ADP + Orthophosphate + UDP-N-acetylmuramoyl-L-alanine (R03193, EC 6.3.2.8). Catalysed by UDP-N-acetylmuramate--alanine ligase: murC (N1037_08985).
  UDP-N-acetylmuramoyl-L-alanine => UDP-N-acetylmuramoyl-L-alanyl-D-glutamate. ATP + UDP-N-acetylmuramoyl-L-alanine + D-Glutamate <=> ADP + Orthophosphate + UDP-N-acetylmuramoyl-L-alanyl-D-glutamate (R02783, EC 6.3.2.9). Catalysed by UDP-N-acetylmuramoylalanine--D-glutamate ligase: murD (N1037_08965).
  UDP-N-acetylmuramoyl-L-alanyl-gamma-D-glutamyl-L-lysine + D-Alanyl-D-alanine => UDPMurNAc(oyl-L-Ala-D-gamma-Glu-L-Lys-D-Ala-D-Ala). ATP + UDP-N-acetylmuramoyl-L-alanyl-gamma-D-glutamyl-L-lysine + D-Alanyl-D-alanine <=> ADP + Orthophosphate + UDPMurNAc(oyl-L-Ala-D-gamma-Glu-L-Lys-D-Ala-D-Ala) (R04573, EC 6.3.2.10). Catalysed by UDP-N-acetylmuramoyl-tripeptide--D-alanyl-D-alanine ligase: murF (N1037_08955).
  UDPMurNAc(oyl-L-Ala-D-gamma-Glu-L-Lys-D-Ala-D-Ala) + di-trans,poly-cis-Undecaprenyl phosphate => MurAc(oyl-L-Ala-D-gamma-Glu-L-Lys-D-Ala-D-Ala)-diphospho-undecaprenol. UDPMurNAc(oyl-L-Ala-D-gamma-Glu-L-Lys-D-Ala-D-Ala) + di-trans,poly-cis-Undecaprenyl phosphate <=> UMP + MurAc(oyl-L-Ala-D-gamma-Glu-L-Lys-D-Ala-D-Ala)-diphospho-undecaprenol (R05629, EC 2.7.8.13). Catalysed by phospho-N-acetylmuramoyl-pentapeptide-transferase: mraY (N1037_08960).
  MurAc(oyl-L-Ala-D-gamma-Glu-L-Lys-D-Ala-D-Ala)-diphospho-undecaprenol => Undecaprenyl-diphospho-N-acetylmuramoyl-(N-acetylglucosamine)-L-alanyl-gamma-D-glutamyl-L-lysyl-D-alanyl-D-alanine. MurAc(oyl-L-Ala-D-gamma-Glu-L-Lys-D-Ala-D-Ala)-diphospho-undecaprenol + UDP-N-acetyl-alpha-D-glucosamine <=> Undecaprenyl-diphospho-N-acetylmuramoyl-(N-acetylglucosamine)-L-alanyl-gamma-D-glutamyl-L-lysyl-D-alanyl-D-alanine + UDP (R05662, EC 2.4.1.227). Catalysed by UDP-N-acetylglucosamine--N-acetylmuramyl-(pentapeptide) pyrophosphoryl-undecaprenol N-acetylglucosamine transferase: N1037_08980.
  UDP-N-acetylmuramoyl-L-alanyl-D-glutamate => UDP-N-acetylmuramoyl-L-alanyl-gamma-D-glutamyl-meso-2,6-diaminopimelate. ATP + UDP-N-acetylmuramoyl-L-alanyl-D-glutamate + meso-2,6-Diaminoheptanedioate <=> ADP + Orthophosphate + UDP-N-acetylmuramoyl-L-alanyl-gamma-D-glutamyl-meso-2,6-diaminopimelate (R02788, EC 6.3.2.13). Catalysed by UDP-N-acetylmuramoyl-L-alanyl-D-glutamate--2,6-diaminopimelate ligase: N1037_08950.
  UDP-N-acetylmuramoyl-L-alanyl-gamma-D-glutamyl-meso-2,6-diaminopimelate + D-Alanyl-D-alanine => UDP-N-acetylmuramoyl-L-alanyl-D-glutamyl-6-carboxy-L-lysyl-D-alanyl-D-alanine. ATP + UDP-N-acetylmuramoyl-L-alanyl-gamma-D-glutamyl-meso-2,6-diaminopimelate + D-Alanyl-D-alanine <=> ADP + Orthophosphate + UDP-N-acetylmuramoyl-L-alanyl-D-glutamyl-6-carboxy-L-lysyl-D-alanyl-D-alanine (R04617, EC 6.3.2.10). Catalysed by UDP-N-acetylmuramoyl-tripeptide--D-alanyl-D-alanine ligase: murF.
  UDP-N-acetylmuramoyl-L-alanyl-D-glutamyl-6-carboxy-L-lysyl-D-alanyl-D-alanine + di-trans,poly-cis-Undecaprenyl phosphate => Undecaprenyl-diphospho-N-acetylmuramoyl-L-alanyl-D-glutamyl-meso-2,6-diaminopimeloyl-D-alanyl-D-alanine. UDP-N-acetylmuramoyl-L-alanyl-D-glutamyl-6-carboxy-L-lysyl-D-alanyl-D-alanine + di-trans,poly-cis-Undecaprenyl phosphate <=> UMP + Undecaprenyl-diphospho-N-acetylmuramoyl-L-alanyl-D-glutamyl-meso-2,6-diaminopimeloyl-D-alanyl-D-alanine (R05630, EC 2.7.8.13). Catalysed by phospho-N-acetylmuramoyl-pentapeptide-transferase: mraY.
  Undecaprenyl-diphospho-N-acetylmuramoyl-L-alanyl-D-glutamyl-meso-2,6-diaminopimeloyl-D-alanyl-D-alanine => Undecaprenyl-diphospho-N-acetylmuramoyl-(N-acetylglucosamine)-L-alanyl-D-glutamyl-meso-2,6-diaminopimeloyl-D-alanyl-D-alanine. Undecaprenyl-diphospho-N-acetylmuramoyl-L-alanyl-D-glutamyl-meso-2,6-diaminopimeloyl-D-alanyl-D-alanine + UDP-N-acetyl-alpha-D-glucosamine <=> Undecaprenyl-diphospho-N-acetylmuramoyl-(N-acetylglucosamine)-L-alanyl-D-glutamyl-meso-2,6-diaminopimeloyl-D-alanyl-D-alanine + UDP (R05032, EC 2.4.1.227). Catalysed by UDP-N-acetylglucosamine--N-acetylmuramyl-(pentapeptide) pyrophosphoryl-undecaprenol N-acetylglucosamine transferase: N1037_08980.
  UDP-N-acetyl-3-(1-carboxyvinyl)-D-glucosamine => UDP-N-acetylmuramate. UDP-N-acetylmuramate + NADP+ <=> UDP-N-acetyl-3-(1-carboxyvinyl)-D-glucosamine + NADPH + H+ (R03192, EC 1.3.1.98). Catalysed by UDP-N-acetylmuramate dehydrogenase: murB.
  D-Alanine <=> D-Alanyl-D-alanine. ATP + 2 D-Alanine <=> ADP + Orthophosphate + D-Alanyl-D-alanine (R01150, EC 6.3.2.4). Catalysed by D-alanine-D-alanine ligase: N1037_09015.
  trans,trans-Farnesyl diphosphate => di-trans,poly-cis-Undecaprenyl diphosphate. trans,trans-Farnesyl diphosphate + 8 Isopentenyl diphosphate <=> di-trans,poly-cis-Undecaprenyl diphosphate + 8 Diphosphate (R06447, EC 2.5.1.31). Catalysed by undecaprenyl diphosphate synthase: N1037_11075.
  di-trans,poly-cis-Undecaprenyl diphosphate => di-trans,poly-cis-Undecaprenyl phosphate. di-trans,poly-cis-Undecaprenyl diphosphate + H2O <=> di-trans,poly-cis-Undecaprenyl phosphate + Orthophosphate (R05627, EC 3.6.1.27). Catalysed by undecaprenyl-diphosphatase: N1037_00450.

## Other genes on the map
  mtgA (N1037_00425): (GenBank) monofunctional biosynthetic peptidoglycan transglycosylase [K03814; EC 2.4.99.28]
  N1037_15505: PBP1A family penicillin-binding protein [K05366; EC 2.4.99.28, 3.4.16.4]
  pbpC (N1037_01970): (GenBank) penicillin-binding protein 1C [K05367; EC 2.4.99.28]
  ftsW (N1037_08975): (GenBank) putative lipid II flippase FtsW [K03588; EC 2.4.99.28]
  rodA (N1037_05375): (GenBank) rod shape-determining protein RodA [K05837; EC 2.4.99.28]
  mrdA (N1037_05380): (GenBank) penicillin-binding protein 2 [K05515; EC 3.4.16.4]
  N1037_08945: penicillin-binding protein 2 [K03587; EC 3.4.16.4]
  N1037_16725: D-alanyl-D-alanine carboxypeptidase [K07258; EC 3.4.16.4]
  dacB (N1037_05500): (GenBank) D-alanyl-D-alanine carboxypeptidase/D-alanyl-D-alanine-endopeptidase [K07259; EC 3.4.16.4, 3.4.21.-]
